# Arginine and proline metabolism - Prodigiosinella confusarubida ATCC 39006
KEGG pathway sera00330
Organism: Prodigiosinella confusarubida ATCC 39006 (Prokaryotes > Bacteria > Enterobacteria > Prodigiosinella)
Derived from the reference map by orthology, which does not show that the pathway is active here.
Class: Metabolism > Amino acid metabolism

Arginine succinyltransferase pathway, arginine => glutamate (module M00879, complete in this genome)
Step 1: L-Arginine => N2-Succinyl-L-arginine. Succinyl-CoA + L-Arginine <=> CoA + N2-Succinyl-L-arginine (R00832, EC 2.3.1.109). Catalysed by arginine N-succinyltransferase: Ser39006_004525.
Step 2: N2-Succinyl-L-arginine => N2-Succinyl-L-ornithine. N2-Succinyl-L-arginine + 2 H2O <=> N2-Succinyl-L-ornithine + CO2 + 2 Ammonia (R04189, EC 3.5.3.23). Catalysed by succinylarginine dihydrolase: astB (Ser39006_004535).
Step 3: N2-Succinyl-L-ornithine => N-Succinyl-L-glutamate 5-semialdehyde. N2-Succinyl-L-ornithine + 2-Oxoglutarate <=> N-Succinyl-L-glutamate 5-semialdehyde + L-Glutamate (R04217, EC 2.6.1.81). Catalysed by succinylornithine aminotransferase: Ser39006_004520.
Step 4: N-Succinyl-L-glutamate 5-semialdehyde => N-Succinyl-L-glutamate. N-Succinyl-L-glutamate 5-semialdehyde + NAD+ + H2O <=> N-Succinyl-L-glutamate + NADH + H+ (R05049, EC 1.2.1.71). Catalysed by succinylglutamic semialdehyde dehydrogenase: astD (Ser39006_004530).
Step 5: N-Succinyl-L-glutamate => L-Glutamate. N-Succinyl-L-glutamate + H2O <=> L-Glutamate + Succinate (R00411, EC 3.5.1.96). Catalysed by succinylglutamate desuccinylase: astE (Ser39006_004540).

Proline biosynthesis, glutamate => proline (module M00015, complete in this genome)
Step 1: L-Glutamate => L-Glutamyl 5-phosphate. ATP + L-Glutamate <=> ADP + L-Glutamyl 5-phosphate (R00239, EC 2.7.2.11). Catalysed by glutamate 5-kinase: Ser39006_007675.
Step 2: L-Glutamyl 5-phosphate => L-Glutamate 5-semialdehyde. L-Glutamate 5-semialdehyde + Orthophosphate + NADP+ <=> L-Glutamyl 5-phosphate + NADPH + H+ (R03313, EC 1.2.1.41). Catalysed by glutamate-5-semialdehyde dehydrogenase: proA (Ser39006_007680).
Step 3: L-Glutamate 5-semialdehyde <=> (S)-1-Pyrroline-5-carboxylate. L-Glutamate 5-semialdehyde <=> (S)-1-Pyrroline-5-carboxylate + H2O (R03314). Non-enzymatic.
Step 4: (S)-1-Pyrroline-5-carboxylate <=> L-Proline. L-Proline + NADP+ <=> (S)-1-Pyrroline-5-carboxylate + NADPH + H+ (R01251, EC 1.5.1.2). Catalysed by pyrroline-5-carboxylate reductase: Ser39006_006955, Ser39006_022475.

Proline degradation, proline => glutamate (module M00970, complete in this genome)
Step 1: L-Proline => (S)-1-Pyrroline-5-carboxylate. L-Proline + Quinone <=> (S)-1-Pyrroline-5-carboxylate + Hydroquinone (R01253, EC 1.5.5.2). Catalysed by RHH-type transcriptional regulator, proline utilization regulon repressor / proline dehydrogenase / delta 1-pyrroline-5-carboxylate dehydrogenase: putA (Ser39006_003770).
Step 2: (S)-1-Pyrroline-5-carboxylate <=> L-Glutamate 5-semialdehyde. L-Glutamate 5-semialdehyde <=> (S)-1-Pyrroline-5-carboxylate + H2O (R03314). Non-enzymatic.
Step 3: L-Glutamate 5-semialdehyde => L-Glutamate. L-Glutamate 5-semialdehyde + NADP+ + H2O <=> L-Glutamate + NADPH + H+ (R13148, EC 1.2.1.88). Catalysed by RHH-type transcriptional regulator, proline utilization regulon repressor / proline dehydrogenase / delta 1-pyrroline-5-carboxylate dehydrogenase: putA.

Polyamine biosynthesis, arginine => agmatine => putrescine => spermidine (module M00133, partly present)
Step 1: L-Arginine => Agmatine. L-Arginine <=> Agmatine + CO2 (R00566, EC 4.1.1.19). Catalysed by arginine decarboxylase: Ser39006_005670.
Step 2: Agmatine => Putrescine. Reaction R01157. No gene is listed for this step.
Step 3: New starting compound: S-Adenosyl-L-methionine => S-Adenosylmethioninamine. S-Adenosyl-L-methionine + H+ <=> S-Adenosylmethioninamine + CO2 (R00178, EC 4.1.1.50). Catalysed by S-adenosylmethionine decarboxylase: Ser39006_008560.
Step 4: S-Adenosylmethioninamine + Putrescine => Spermidine. S-Adenosylmethioninamine + Putrescine <=> 5'-Methylthioadenosine + Spermidine (R01920, EC 2.5.1.16). Catalysed by spermidine synthase: Ser39006_008565.

Further reactions
* N4-Acetylaminobutanal => 4-Acetamidobutanoate. N4-Acetylaminobutanal + NAD+ + H2O <=> 4-Acetamidobutanoate + NADH + H+ (R05050, EC 1.2.1.3). Catalysed by aldehyde dehydrogenase (NAD+): Ser39006_009205, Ser39006_017115, Ser39006_022070.
* gamma-L-Glutamylputrescine => gamma-Glutamyl-gamma-aminobutyraldehyde. gamma-L-Glutamylputrescine + H2O + Oxygen <=> gamma-Glutamyl-gamma-aminobutyraldehyde + Ammonia + Hydrogen peroxide (R07415, EC 1.4.3.-). Catalysed by gamma-glutamylputrescine oxidase: Ser39006_021210.
* (S)-1-Pyrroline-5-carboxylate <=> L-Proline. L-Proline + NAD+ <=> (S)-1-Pyrroline-5-carboxylate + NADH + H+ (R01248, EC 1.5.1.2). Catalysed by pyrroline-5-carboxylate reductase: Ser39006_006955, Ser39006_022475.
* L-Ornithine => Putrescine. L-Ornithine <=> Putrescine + CO2 (R00670, EC 4.1.1.17). Catalysed by ornithine decarboxylase: speF (Ser39006_016980), Ser39006_019755.
* 4-Guanidinobutanamide => 4-Guanidinobutanoate. 4-Guanidinobutanamide + H2O <=> 4-Guanidinobutanoate + Ammonia (R03180, EC 3.5.1.4). Catalysed by amidase: Ser39006_001185.
* Agmatine => N-Carbamoylputrescine. Agmatine + H2O <=> N-Carbamoylputrescine + Ammonia (R01416, EC 3.5.3.12). Catalysed by agmatine deiminase: aguA (Ser39006_003495).
* N-Carbamoylputrescine => Putrescine. N-Carbamoylputrescine + H2O <=> Putrescine + CO2 + Ammonia (R01152, EC 3.5.1.53). Catalysed by N-carbamoylputrescine amidase: aguB (Ser39006_003490).
* 4-Aminobutyraldehyde => 4-Aminobutanoate. 4-Aminobutyraldehyde + NADP+ + H2O <=> 4-Aminobutanoate + NADPH + H+ (R01986, EC 1.2.1.3). Catalysed by aldehyde dehydrogenase (NAD+): Ser39006_009205, Ser39006_017115, Ser39006_022070.
* 4-Aminobutyraldehyde => 4-Aminobutanoate. 4-Aminobutyraldehyde + NAD+ + H2O <=> 4-Aminobutanoate + NADH + H+ (R02549, EC 1.2.1.19, 1.2.1.3). Catalysed by aldehyde dehydrogenase (NAD+): Ser39006_009205, Ser39006_017115, Ser39006_022070; aminobutyraldehyde dehydrogenase: patD (Ser39006_017230), Ser39006_021825, Ser39006_021850.
* Putrescine => 4-Aminobutyraldehyde. Putrescine + 2-Oxoglutarate <=> 4-Aminobutyraldehyde + L-Glutamate (R01155, EC 2.6.1.82). Catalysed by putrescine aminotransferase: ygjG (Ser39006_017225).
* Creatinine <=> Creatine. Creatinine + H2O <=> Creatine (R01884, EC 3.5.2.10). Catalysed by creatinine amidohydrolase: Ser39006_006740.
* Creatinine => N-Methylhydantoin. Creatinine + H2O <=> N-Methylhydantoin + Ammonia (R02922, EC 3.5.4.21). Catalysed by cytosine/creatinine deaminase: Ser39006_006750, Ser39006_006970.
* L-Glutamate 5-semialdehyde => L-Glutamate. L-Glutamate 5-semialdehyde + NAD+ + H2O <=> L-Glutamate + NADH + H+ (R00245, EC 1.2.1.88). Catalysed by RHH-type transcriptional regulator, proline utilization regulon repressor / proline dehydrogenase / delta 1-pyrroline-5-carboxylate dehydrogenase: putA.
* (S)-1-Pyrroline-5-carboxylate => L-Glutamate. (S)-1-Pyrroline-5-carboxylate + NAD+ + 2 H2O <=> L-Glutamate + NADH + H+ (R00707, EC 1.2.1.88). Catalysed by RHH-type transcriptional regulator, proline utilization regulon repressor / proline dehydrogenase / delta 1-pyrroline-5-carboxylate dehydrogenase: putA.
* L-1-Pyrroline-3-hydroxy-5-carboxylate => Hydroxyproline. Hydroxyproline + NAD+ <=> L-1-Pyrroline-3-hydroxy-5-carboxylate + NADH + H+ (R03291, EC 1.5.1.2). Catalysed by pyrroline-5-carboxylate reductase: Ser39006_006955, Ser39006_022475.
* L-1-Pyrroline-3-hydroxy-5-carboxylate => Hydroxyproline. Hydroxyproline + NADP+ <=> L-1-Pyrroline-3-hydroxy-5-carboxylate + NADPH + H+ (R03293, EC 1.5.1.2). Catalysed by pyrroline-5-carboxylate reductase: Ser39006_006955, Ser39006_022475.
* L-4-Hydroxyglutamate semialdehyde => L-erythro-4-Hydroxyglutamate. L-erythro-4-Hydroxyglutamate + NADH + H+ <=> L-4-Hydroxyglutamate semialdehyde + NAD+ + H2O (R05051, EC 1.2.1.88). Catalysed by RHH-type transcriptional regulator, proline utilization regulon repressor / proline dehydrogenase / delta 1-pyrroline-5-carboxylate dehydrogenase: putA.
* L-erythro-4-Hydroxyglutamate => (4R)-4-Hydroxy-2-oxoglutarate. L-erythro-4-Hydroxyglutamate + 2-Oxoglutarate <=> (4R)-4-Hydroxy-2-oxoglutarate + L-Glutamate (R05052, EC 2.6.1.1). Catalysed by aspartate aminotransferase: Ser39006_003450, Ser39006_015045; aspartate aminotransferase: Ser39006_011980.
* L-erythro-4-Hydroxyglutamate => (4R)-4-Hydroxy-2-oxoglutarate. D-Aspartate + (4R)-4-Hydroxy-2-oxoglutarate <=> Oxaloacetate + L-erythro-4-Hydroxyglutamate (R05053, EC 2.6.1.21). Catalysed by D-alanine transaminase: Ser39006_009980.
* L-1-Pyrroline-3-hydroxy-5-carboxylate => L-erythro-4-Hydroxyglutamate. L-1-Pyrroline-3-hydroxy-5-carboxylate + NAD+ + 2 H2O <=> L-erythro-4-Hydroxyglutamate + NADH + H+ (R04444, EC 1.2.1.88). Catalysed by RHH-type transcriptional regulator, proline utilization regulon repressor / proline dehydrogenase / delta 1-pyrroline-5-carboxylate dehydrogenase: putA.
* L-1-Pyrroline-3-hydroxy-5-carboxylate => L-erythro-4-Hydroxyglutamate. L-1-Pyrroline-3-hydroxy-5-carboxylate + NADP+ + 2 H2O <=> L-erythro-4-Hydroxyglutamate + NADPH + H+ (R04445, EC 1.2.1.88). Catalysed by RHH-type transcriptional regulator, proline utilization regulon repressor / proline dehydrogenase / delta 1-pyrroline-5-carboxylate dehydrogenase: putA.

Compounds on the reference map, across all species
Peptide; S-Adenosyl-L-methionine; Pyruvate; L-Glutamate; Glyoxylate; L-Arginine; L-Ornithine; Urea; Putrescine; L-Proline; Agmatine; Sarcosine; p-Coumaroyl-CoA; Creatine; Spermidine; 4-Aminobutanoate; Feruloyl-CoA; 5-Aminopentanoate; N-Carbamoylputrescine; L-Aspartate 4-semialdehyde; Nitric oxide; 4-Aminobutyraldehyde; Guanidinoacetate; Spermine; D-Proline; Creatinine; Homocarnosine; 1,3-Diaminopropane; 4-Guanidinobutanoate; N-Carbamoylsarcosine; 5-Amino-2-oxopentanoic acid; S-Adenosylmethioninamine; Hydroxyproline; L-Glutamate 5-semialdehyde; N-Acetyl-L-glutamate 5-semialdehyde; Nopaline; Phosphocreatine; N-Methylhydantoin; 4-Guanidinobutanal; N-Acetylputrescine; 4-Acetamidobutanoate; 4-Guanidinobutanamide; Phosphoguanidinoacetate; L-Glutamyl 5-phosphate; N2-Succinyl-L-arginine; Norspermidine; N2-Succinyl-L-ornithine; 1-Pyrroline-2-carboxylate; 5-Guanidino-2-oxopentanoate; (S)-1-Pyrroline-5-carboxylate; Octopine; L-1-Pyrroline-3-hydroxy-5-carboxylate; trans-3-Hydroxy-L-proline; N-Succinyl-L-glutamate; N-Succinyl-L-glutamate 5-semialdehyde; N(omega)-Hydroxyarginine; N4-Acetylaminobutanal; L-4-Hydroxyglutamate semialdehyde; L-Arginine phosphate; (4R)-4-Hydroxy-2-oxoglutarate; L-erythro-4-Hydroxyglutamate; Feruloylputrescine; gamma-L-Glutamylputrescine; gamma-Glutamyl-gamma-aminobutyraldehyde; 4-(L-gamma-Glutamylamino)butanoate; Carboxyspermidine; Carboxynorspermidine; p-Coumaroylputrescine; cis-3-Hydroxy-L-proline; N1-(3-Aminopropyl)agmatine; N1-[(S)-3-amino-3-carboxypropyl]agmatine

Modules complete in this genome
* Proline biosynthesis, glutamate => proline (M00015)
* Arginine succinyltransferase pathway, arginine => glutamate (M00879)
* Proline degradation, proline => glutamate (M00970)

Related pathways
* Citrate cycle (TCA cycle); Arginine biosynthesis; Alanine, aspartate and glutamate metabolism; Glycine, serine and threonine metabolism; Cysteine and methionine metabolism; Lysine degradation; beta-Alanine metabolism; D-Amino acid metabolism; Glutathione metabolism; Glyoxylate and dicarboxylate metabolism; Butanoate metabolism; Pantothenate and CoA biosynthesis
